A pathway in Bos taurus.

Steps of the pathway:
- (TLR2, TLR6) leads to TOLLIP:TIRAP:MYD88 complex
- TOLLIP:TIRAP:MYD88 complex leads to IRAK4:IRAK1 complex
- IRAK4:IRAK1 complex leads to TRAF6
- TRAF6 leads to MAPK1
- MAPK1 leads to IKBKB:CHUK:IKBKG complex
- IKBKB:CHUK:IKBKG complex leads to RELA:NFKB2:RELB:REL:NFKB1 complex
- TLR4 leads to TIRAP:MYD88 complex
- TIRAP:MYD88 complex leads to IRAK4:IRAK1 complex
- (TLR2, TLR1) leads to TOLLIP:TIRAP:MYD88 complex
- (TLR8, TLR7) leads to MYD88
- MYD88 leads to IRAK4:IRAK1 complex
- TLR9 leads to MYD88
- TLR5 leads to MYD88
- TLR4 leads to TICAM2
- TICAM2 leads to TICAM1
- TICAM1 leads to TRAF6
- TICAM1 leads to TRAF3
- TRAF3 leads to TBK1:IKBKE complex
- TBK1:IKBKE complex leads to IRF7
- TBK1:IKBKE complex leads to IRF3
- TLR3 leads to TICAM1

Gene products (31): TICAM2, TLR4, IRAK4, RELA, NFKB2, TBK1, RELB, TLR2, REL, TLR6, IRAK1, TLR8, MYD88, TLR9, IKBKE, TLR5, IRF3, TICAM1, TLR7, TOLLIP, TIRAP, TRAF3, MAPK1, NFKB1, TLR3, IRF7, TRAF6, TLR1, IKBKB, CHUK, IKBKG

Pathway name: Toll-like receptor signaling related to MyD88
Bos taurus pathway, WikiPathways WP3858
This pathway was inferred from Homo sapiens pathway WP3858.gpml (WP3858_r137308) with a 88.0% conversion rate.
Classified as: breast cancer pathway; cancer pathway; disease pathway; cancer; Toll-like receptor signaling pathway; immune response pathway

TLR and NFkB are important in inflammation in the body and in the cancerous cells. TLR signaling pathways are usually connected with MyD88 dependent pathways and MyD88 independent pathways. TLR pathways that involve MyD88 dependent pathways such as this one involve IRAK complexes. The finding of TLR or NFkB genes within the body usually correlates with breast cancer within the person.

This pathway is based on the figure 1 of "Genetic variation in TLR or NFkappaB pathways and the risk of breast cancer: a case-control study" (see bibliography).

Proteins on this pathway have targeted assays available via the CPTAC Assay Portal.

Diagram labels: MYD88 dependent; MYD88 independent
References:
- Resler AJ et al. (2013) Genetic variation in TLR or NFkappaB pathways and the risk of breast cancer: a case-control study. BMC Cancer. PMID 23634849